L-isoleucine biosynthesis in Neiella litorisoli

Class: Amino-acid biosynthesis. Proteins placed by automatic annotation (unreviewed entries).

Sub-pathway: 2-oxobutanoate from L-threonine
Step 1 of 1: threonine ammonia-lyase (EC 4.3.1.19). Genes: ilvA (IC617_01205, A0A8J6UDK1)
  L-threonine = 2-oxobutanoate + NH4(+) [RHEA:22108]

Sub-pathway: L-isoleucine from 2-oxobutanoate
Step 1 of 4: acetolactate synthase (EC 2.2.1.6). Genes: IC617_11150 (A0A8J6UGE7), IC617_01225 (A0A8J6UI38), ilvN (IC617_11155, A0A8J6UQ12)
  2 pyruvate + H(+) = (2S)-2-acetolactate + CO2 [RHEA:25249]
Step 2 of 4: ketol-acid reductoisomerase (NADP(+)) (EC 1.1.1.86); ketol-acid reductoisomerase [NAD(P)(+)] (EC 1.1.1.383). Genes: ilvC (IC617_01330, A0A8J6QEG1)
  (2R)-2,3-dihydroxy-3-methylbutanoate + NADP(+) = (2S)-2-acetolactate + NADPH + H(+) [RHEA:22068]
  (2R,3R)-2,3-dihydroxy-3-methylpentanoate + NADP(+) = (S)-2-ethyl-2-hydroxy-3-oxobutanoate + NADPH + H(+) [RHEA:13493]
Step 3 of 4: dihydroxy-acid dehydratase (EC 4.2.1.9). Genes: ilvD (IC617_01210, A0A8J6UKZ6)
  (2R)-2,3-dihydroxy-3-methylbutanoate = 3-methyl-2-oxobutanoate + H2O [RHEA:24809]
  (2R,3R)-2,3-dihydroxy-3-methylpentanoate = (S)-3-methyl-2-oxopentanoate + H2O [RHEA:27694]
Step 4 of 4: branched-chain-amino-acid transaminase (EC 2.6.1.42). Genes: ilvE (IC617_01215, A0A8J6UEQ8)
  L-isoleucine + 2-oxoglutarate = (S)-3-methyl-2-oxopentanoate + L-glutamate [RHEA:24801]
  L-leucine + 2-oxoglutarate = 4-methyl-2-oxopentanoate + L-glutamate [RHEA:18321]
  L-valine + 2-oxoglutarate = 3-methyl-2-oxobutanoate + L-glutamate [RHEA:24813]
